Organism: Mus musculus (translated from human by orthology)
Modification: phosphorylation
Evidence: text mining, prediction, high-throughput screens or automatic expansion of pathway diagrams; not curated as such by hand; the effect may be indirect

Proteins and sites reported downstream:
- Mapt: Ser491 [REACH, Sparser; PMID 11696419, 25309324]

Upstream protein: Ppbp